Valine, leucine and isoleucine biosynthesis - Bacteroides sp. CACC 737
KEGG pathway bace00290
Organism: Bacteroides sp. CACC 737 (Prokaryotes > Bacteria > Bacteroidota > Bacteroides)
The steps and any description are KEGG's general ones. This genome's genes are matched to them by orthology.
Only part of this genome's gene assignments is listed here.
Class: Metabolism > Amino acid metabolism

## Valine/isoleucine biosynthesis, pyruvate => valine / 2-oxobutanoate => isoleucine (module M00019, complete in this genome)
1) Pyruvate => (S)-2-Acetolactate. (S)-2-Acetolactate + CO2 <=> 2 Pyruvate (R00226, EC 2.2.1.6). Catalysed by acetolactate synthase I/II/III large subunit: ilvB (H1A11_11770); acetolactate synthase I/III small subunit: ilvN (H1A11_11765).
2) (S)-2-Acetolactate <=> 3-Hydroxy-3-methyl-2-oxobutanoic acid (R05071, EC 1.1.1.86). Catalysed by ketol-acid reductoisomerase: ilvC (H1A11_11755).
3) 3-Hydroxy-3-methyl-2-oxobutanoic acid <=> (R)-2,3-Dihydroxy-3-methylbutanoate. (R)-2,3-Dihydroxy-3-methylbutanoate + NADP+ <=> 3-Hydroxy-3-methyl-2-oxobutanoic acid + NADPH + H+ (R04440, EC 1.1.1.86). Catalysed by ketol-acid reductoisomerase: ilvC.
  Alternative to steps 2-3: (S)-2-Acetolactate => (R)-2,3-Dihydroxy-3-methylbutanoate. (R)-2,3-Dihydroxy-3-methylbutanoate + NADP+ <=> (S)-2-Acetolactate + NADPH + H+ (R04439, EC 1.1.1.86). Catalysed by ketol-acid reductoisomerase: ilvC.
4) (R)-2,3-Dihydroxy-3-methylbutanoate => 3-Methyl-2-oxobutanoic acid. (R)-2,3-Dihydroxy-3-methylbutanoate <=> 3-Methyl-2-oxobutanoic acid + H2O (R04441, EC 4.2.1.9). Catalysed by dihydroxy-acid dehydratase: ilvD (H1A11_11775).
5) 3-Methyl-2-oxobutanoic acid => L-Valine. L-Valine + 2-Oxoglutarate <=> 3-Methyl-2-oxobutanoic acid + L-Glutamate (R01214, EC 2.6.1.42). Catalysed by branched-chain amino acid aminotransferase: H1A11_12590.
6) New starting compound: 2-Oxobutanoate => (S)-2-Aceto-2-hydroxybutanoate. Pyruvate + 2-Oxobutanoate <=> (S)-2-Aceto-2-hydroxybutanoate + CO2 (R08648, EC 2.2.1.6). Catalysed by acetolactate synthase I/II/III large subunit: ilvB; acetolactate synthase I/III small subunit: ilvN.
7) (S)-2-Aceto-2-hydroxybutanoate <=> (R)-3-Hydroxy-3-methyl-2-oxopentanoate (R05069, EC 1.1.1.86). Catalysed by ketol-acid reductoisomerase: ilvC.
8) (R)-3-Hydroxy-3-methyl-2-oxopentanoate <=> (R)-2,3-Dihydroxy-3-methylpentanoate. (R)-2,3-Dihydroxy-3-methylpentanoate + NADP+ <=> (R)-3-Hydroxy-3-methyl-2-oxopentanoate + NADPH + H+ (R05068, EC 1.1.1.86). Catalysed by ketol-acid reductoisomerase: ilvC.
9) (R)-2,3-Dihydroxy-3-methylpentanoate => (S)-3-Methyl-2-oxopentanoic acid. (R)-2,3-Dihydroxy-3-methylpentanoate <=> (S)-3-Methyl-2-oxopentanoic acid + H2O (R05070, EC 4.2.1.9). Catalysed by dihydroxy-acid dehydratase: ilvD.
10) (S)-3-Methyl-2-oxopentanoic acid => L-Isoleucine. L-Isoleucine + 2-Oxoglutarate <=> (S)-3-Methyl-2-oxopentanoic acid + L-Glutamate (R02199, EC 2.6.1.42). Catalysed by branched-chain amino acid aminotransferase: H1A11_12590.

## Isoleucine biosynthesis, pyruvate => 2-oxobutanoate (module M00535, complete in this genome)
1) Pyruvate => (R)-2-Methylmalate. Reaction R07399.
2) (R)-2-Methylmalate => 2-Methylmaleate. (R)-2-Methylmalate <=> 2-Methylmaleate + H2O (R03896, EC 4.2.1.35). Catalysed by 3-isopropylmalate/(R)-2-methylmalate dehydratase large subunit: leuC (H1A11_01760); 3-isopropylmalate/(R)-2-methylmalate dehydratase small subunit: leuD (H1A11_01765).
3) 2-Methylmaleate => D-erythro-3-Methylmalate. 2-Methylmaleate + H2O <=> D-erythro-3-Methylmalate (R03898, EC 4.2.1.35). Catalysed by 3-isopropylmalate/(R)-2-methylmalate dehydratase large subunit: leuC; 3-isopropylmalate/(R)-2-methylmalate dehydratase small subunit: leuD.
4) D-erythro-3-Methylmalate => 2-Oxobutanoate. 2-Oxobutanoate + CO2 + NADH + H+ <=> D-erythro-3-Methylmalate + NAD+ (R00994, EC 1.1.1.85). Catalysed by 3-isopropylmalate dehydrogenase: leuB (H1A11_01780).

## Leucine biosynthesis, 2-oxoisovalerate => 2-oxoisocaproate (module M00432, complete in this genome)
1) 3-Methyl-2-oxobutanoic acid + Acetyl-CoA => alpha-Isopropylmalate. Reaction R01213.
2) alpha-Isopropylmalate <=> (2R,3S)-3-Isopropylmalate. alpha-Isopropylmalate <=> 2-Isopropylmaleate + H2O (R03968, EC 4.2.1.33). Catalysed by 3-isopropylmalate/(R)-2-methylmalate dehydratase large subunit: leuC; 3-isopropylmalate/(R)-2-methylmalate dehydratase small subunit: leuD. Then: (2R,3S)-3-Isopropylmalate <=> 2-Isopropylmaleate + H2O (R04001, EC 4.2.1.33). Catalysed by 3-isopropylmalate/(R)-2-methylmalate dehydratase large subunit: leuC; 3-isopropylmalate/(R)-2-methylmalate dehydratase small subunit: leuD.
3) (2R,3S)-3-Isopropylmalate => 4-Methyl-2-oxopentanoate. (2R,3S)-3-Isopropylmalate + NAD+ <=> (2S)-2-Isopropyl-3-oxosuccinate + NADH + H+ (R04426, EC 1.1.1.85). Catalysed by 3-isopropylmalate dehydrogenase: leuB. Then: 4-Methyl-2-oxopentanoate + CO2 <=> (2S)-2-Isopropyl-3-oxosuccinate (R01652). Non-enzymatic.

## Further reactions
  L-Leucine <=> 4-Methyl-2-oxopentanoate. L-Leucine + 2-Oxoglutarate <=> 4-Methyl-2-oxopentanoate + L-Glutamate (R01090, EC 2.6.1.42). Catalysed by branched-chain amino acid aminotransferase: H1A11_12590.

## Modules complete in this genome
  Valine/isoleucine biosynthesis, pyruvate => valine / 2-oxobutanoate => isoleucine (M00019)
  Isoleucine biosynthesis, pyruvate => 2-oxobutanoate (M00535)
  Leucine biosynthesis, 2-oxoisovalerate => 2-oxoisocaproate (M00432)
